# Pentose and glucuronate interconversions - Nonlabens sp. MB-3u-79
KEGG pathway nob00040
Organism: Nonlabens sp. MB-3u-79 (Prokaryotes > Bacteria > Bacteroidota > Nonlabens)
Derived from the reference map by orthology, which does not show that the pathway is active here.
Class: Metabolism > Carbohydrate metabolism

[Reactions]
UDP-glucose <=> UDP-glucuronate. UDP-glucose + H2O + 2 NAD+ <=> UDP-glucuronate + 2 NADH + 2 H+ (R00286, EC 1.1.1.22). Catalysed by UDPglucose 6-dehydrogenase: CW736_09170.
D-Glucuronate <=> L-Gulonate. L-Gulonate + NADP+ <=> D-Glucuronate + NADPH + H+ (R01481, EC 1.1.1.2). Catalysed by alcohol dehydrogenase (NADP+): CW736_01080.
D-Ribulose 5-phosphate <=> D-Xylulose 5-phosphate (R01529, EC 5.1.3.1). Catalysed by ribulose-phosphate 3-epimerase: CW736_02600.
